# Mycolic acid biosynthesis - Mycolicibacterium tokaiense
KEGG pathway mty00074
Organism: Mycolicibacterium tokaiense (Prokaryotes > Bacteria > Actinomycetota > Mycolicibacterium)
The steps and any description are KEGG's general ones. This genome's genes are matched to them by orthology.
Class: Metabolism > Lipid metabolism

Mycolic acid biosynthesis, meromycolic acid + alpha-carboxyacyl-CoA + trehalose => TMM => TDM/mAGP/GMM (module M00887, complete in this genome):
1) Very-long-chain acyl-CoA => Very-long-chain alpha-carboxyacyl-CoA. ATP + Very-long-chain acyl-CoA + HCO3- <=> ADP + Orthophosphate + Very-long-chain alpha-carboxyacyl-CoA (R13256, EC 6.4.1.-). Catalysed by acetyl-CoA/propionyl-CoA/long-chain acyl-CoA carboxylase, biotin carboxylase, biotin carboxyl carrier protein: MTOK_34930; long-chain acyl-CoA carboxylase carboxyl transferase subunit: accD4 (MTOK_18340); propionyl-CoA/long-chain acyl-CoA carboxylase carboxyl transferase subunit: MTOK_34990; acyl-CoA carboxylase epsilon subunit: MTOK_34980.
2) New starting compound: Meromycolic acid => Meromycoloyl-[acp Pks13]. ATP + Meromycolic acid + Acyl-carrier protein <=> AMP + Diphosphate + Meromycoloyl-[acp Pks13] (R13274, EC 6.2.1.-). Catalysed by fatty acyl-AMP ligase FadD32: MTOK_18320.
3) Meromycoloyl-[acp Pks13] + Very-long-chain alpha-carboxyacyl-CoA + alpha,alpha-Trehalose => Trehalose mycolic-beta-ketoester. Meromycoloyl-[acp] + Very-long-chain alpha-carboxyacyl-CoA + alpha,alpha-Trehalose <=> Trehalose mycolic-beta-ketoester + CoA + CO2 + Acyl-carrier protein (R13275). Catalysed by polyketide synthase 13: MTOK_18330.
4) Trehalose mycolic-beta-ketoester => Trehalose monomycolate. Trehalose monomycolate + NADP+ <=> Trehalose mycolic-beta-ketoester + NADPH + H+ (R13276). Catalysed by mycolic acid reductase: MTOK_61060.
5) Trehalose monomycolate => Trehalose dimycolate. 2 Trehalose monomycolate <=> alpha,alpha-Trehalose + Trehalose dimycolate (R13277, EC 2.3.1.122). Catalysed by diacylglycerol O-acyltransferase / trehalose O-mycolyltransferase / mycolyltransferase Ag85: MTOK_12330, fbpB_1 (MTOK_12470), MTOK_18270, fbpB_2 (MTOK_18280), fbpC (MTOK_52210), MTOK_56580.
6) From the product of step 4: Trehalose monomycolate => mAGP. Trehalose monomycolate + AGP <=> alpha,alpha-Trehalose + mAGP (R13278, EC 2.3.1.-). Catalysed by diacylglycerol O-acyltransferase / trehalose O-mycolyltransferase / mycolyltransferase Ag85: MTOK_12330, fbpB_1, MTOK_18270, fbpB_2, fbpC, MTOK_56580.
7) From the product of step 4: Trehalose monomycolate + D-Glucose => Glucose monomycolate. Trehalose monomycolate + D-Glucose <=> alpha,alpha-Trehalose + Glucose monomycolate (R13280, EC 2.3.1.-). Catalysed by diacylglycerol O-acyltransferase / trehalose O-mycolyltransferase / mycolyltransferase Ag85: MTOK_12330, fbpB_1, MTOK_18270, fbpB_2, fbpC, MTOK_56580.

Meromycolic acid biosynthesis, initiation and elongation FAS II (KasA and KasB) (module M00886, partly present):
1) Acetyl-CoA => Malonyl-CoA. ATP + Acetyl-CoA + HCO3- <=> ADP + Orthophosphate + Malonyl-CoA (R00742, EC 6.4.1.2). Catalysed by acetyl-CoA/propionyl-CoA/long-chain acyl-CoA carboxylase, biotin carboxylase, biotin carboxyl carrier protein: MTOK_34930; acetyl-CoA/propionyl-CoA carboxylase carboxyl transferase subunit: MTOK_56290.
2) Malonyl-CoA + Acyl-carrier protein => Malonyl-[acyl-carrier protein]. Malonyl-CoA + Acyl-carrier protein <=> CoA + Malonyl-[acyl-carrier protein] (R01626, EC 2.3.1.39, 2.3.1.-). Catalysed by [acyl-carrier-protein] S-malonyltransferase: fabD2 (MTOK_31580), fabD (MTOK_56250); fatty acid synthase, bacteria type: MTOK_00180.
3) Long-chain acyl-CoA + Malonyl-[acyl-carrier protein] => Long-chain 3-oxoacyl-[acyl-carrier protein]. Reaction R13257. No gene is listed for this step.
4) From the product of step 2: Long-chain acyl-[acyl-carrier protein] + Malonyl-[acyl-carrier protein] => Long-chain 3-oxoacyl-[acyl-carrier protein]. Long-chain acyl-[acyl-carrier protein] + Malonyl-[acyl-carrier protein] <=> Long-chain 3-oxoacyl-[acyl-carrier protein] + CO2 + Acyl-carrier protein (R13258, EC 2.3.1.293). Catalysed by meromycolic acid 3-oxoacyl-[acyl-carrier protein] synthase I: MTOK_56270.
5) Long-chain 3-oxoacyl-[acyl-carrier protein] => Long-chain (3R)-3-hydroxyacyl-[acyl-carrier protein]. Long-chain (3R)-3-hydroxyacyl-[acyl-carrier protein] + NADP+ <=> Long-chain 3-oxoacyl-[acyl-carrier protein] + NADPH + H+ (R13259, EC 1.1.1.-). Catalysed by meromycolic acid 3-oxoacyl-[acyl-carrier protein] reductase: fabG_4 (MTOK_44690).
6) Long-chain (3R)-3-hydroxyacyl-[acyl-carrier protein] => Long-chain trans-2-enoyl-[acyl-carrier protein]. Long-chain (3R)-3-hydroxyacyl-[acyl-carrier protein] <=> Long-chain trans-2-enoyl-[acyl-carrier protein] + H2O (R13260, EC 4.2.1.-). Catalysed by meromycolic acid (3R)-3-hydroxyacyl-[acyl-carrier protein] dehydratase HadA: MTOK_31150; meromycolic acid (3R)-3-hydroxyacyl-[acyl-carrier protein] dehydratase HadB: hadB (MTOK_31160); meromycolic acid (3R)-3-hydroxyacyl-[acyl-carrier protein] dehydratase HadAB: MTOK_14440.
7) Long-chain trans-2-enoyl-[acyl-carrier protein] => Long-chain acyl-[acyl-carrier protein]. Long-chain acyl-[acyl-carrier protein] + NAD+ <=> Long-chain trans-2-enoyl-[acyl-carrier protein] + NADH + H+ (R13261, EC 1.3.1.118). Catalysed by meromycolic acid enoyl-[acyl-carrier protein] reductase: inhA (MTOK_44700).
8) From the product of step 2: Very-long-chain acyl-[acyl-carrier protein] + Malonyl-[acyl-carrier protein] => Very-long-chain 3-oxoacyl-[acyl-carrier protein]. Very-long-chain acyl-[acyl-carrier protein] + Malonyl-[acyl-carrier protein] <=> Very-long-chain 3-oxoacyl-[acyl-carrier protein] + CO2 + Acyl-carrier protein (R13262, EC 2.3.1.293). Catalysed by meromycolic acid 3-oxoacyl-[acyl-carrier protein] synthase I: MTOK_56270.
9) Very-long-chain 3-oxoacyl-[acyl-carrier protein] => Very-long-chain (3R)-3-hydroxyacyl-[acyl-carrier protein]. Very-long-chain (3R)-3-hydroxyacyl-[acyl-carrier protein] + NADP+ <=> Very-long-chain 3-oxoacyl-[acyl-carrier protein] + NADPH + H+ (R13263, EC 1.1.1.-). Catalysed by meromycolic acid 3-oxoacyl-[acyl-carrier protein] reductase: fabG_4.
10) Very-long-chain (3R)-3-hydroxyacyl-[acyl-carrier protein] => Very-long-chain trans-2-enoyl-[acyl-carrier protein]. Very-long-chain (3R)-3-hydroxyacyl-[acyl-carrier protein] <=> Very-long-chain trans-2-enoyl-[acyl-carrier protein] + H2O (R13264, EC 4.2.1.-). Catalysed by meromycolic acid (3R)-3-hydroxyacyl-[acyl-carrier protein] dehydratase HadA: MTOK_31150; meromycolic acid (3R)-3-hydroxyacyl-[acyl-carrier protein] dehydratase HadB: hadB; meromycolic acid (3R)-3-hydroxyacyl-[acyl-carrier protein] dehydratase HadAB: MTOK_14440.
11) Very-long-chain trans-2-enoyl-[acyl-carrier protein] => Very-long-chain acyl-[acyl-carrier protein]. Very-long-chain acyl-[acyl-carrier protein] + NAD+ <=> Very-long-chain trans-2-enoyl-[acyl-carrier protein] + NADH + H+ (R13265, EC 1.3.1.118). Catalysed by meromycolic acid enoyl-[acyl-carrier protein] reductase: inhA.
12) From the product of step 2: Ultra-long-chain mono-unsaturated acyl-[acyl-carrier protein] + Malonyl-[acyl-carrier protein] => Ultra-long-chain mono-unsaturated 3-oxo-fatty acyl-[acyl-carrier protein]. Ultra-long-chain mono-unsaturated acyl-[acyl-carrier protein] + Malonyl-[acyl-carrier protein] <=> Ultra-long-chain mono-unsaturated 3-oxo-fatty acyl-[acyl-carrier protein] + CO2 + Acyl-carrier protein (R13266, EC 2.3.1.293). Catalysed by meromycolic acid 3-oxoacyl-[acyl-carrier protein] synthase I: MTOK_56270.
13) Ultra-long-chain mono-unsaturated 3-oxo-fatty acyl-[acyl-carrier protein] => Ultra-long-chain mono-unsaturated (3R)-3-hydroxyacyl-[acyl-carrier protein]. Ultra-long-chain mono-unsaturated (3R)-3-hydroxyacyl-[acyl-carrier protein] + NADP+ <=> Ultra-long-chain mono-unsaturated 3-oxo-fatty acyl-[acyl-carrier protein] + NADPH + H+ (R13267, EC 1.1.1.-). Catalysed by meromycolic acid 3-oxoacyl-[acyl-carrier protein] reductase: fabG_4.
14) Ultra-long-chain mono-unsaturated (3R)-3-hydroxyacyl-[acyl-carrier protein] => Ultra-long-chain mono-unsaturated trans-2-enoyl-[acyl-carrier protein]. Ultra-long-chain mono-unsaturated (3R)-3-hydroxyacyl-[acyl-carrier protein] <=> Ultra-long-chain mono-unsaturated trans-2-enoyl-[acyl-carrier protein] + H2O (R13268, EC 4.2.1.-). Catalysed by meromycolic acid (3R)-3-hydroxyacyl-[acyl-carrier protein] dehydratase HadA: MTOK_31150; meromycolic acid (3R)-3-hydroxyacyl-[acyl-carrier protein] dehydratase HadB: hadB; meromycolic acid (3R)-3-hydroxyacyl-[acyl-carrier protein] dehydratase HadAB: MTOK_14440.
15) Ultra-long-chain mono-unsaturated trans-2-enoyl-[acyl-carrier protein] => Ultra-long-chain mono-unsaturated acyl-[acyl-carrier protein]. Ultra-long-chain mono-unsaturated acyl-[acyl-carrier protein] + NAD+ <=> Ultra-long-chain mono-unsaturated trans-2-enoyl-[acyl-carrier protein] + NADH + H+ (R13269, EC 1.3.1.118). Catalysed by meromycolic acid enoyl-[acyl-carrier protein] reductase: inhA.
16) From the product of step 2: Ultra-long-chain di-unsaturated acyl-[acyl-carrier protein] + Malonyl-[acyl-carrier protein] => Ultra-long-chain di-unsaturated 3-oxo-fatty acyl-[acyl-carrier protein]. Ultra-long-chain di-unsaturated acyl-[acyl-carrier protein] + Malonyl-[acyl-carrier protein] <=> Ultra-long-chain di-unsaturated 3-oxo-fatty acyl-[acyl-carrier protein] + CO2 + Acyl-carrier protein (R13270, EC 2.3.1.294). Catalysed by meromycolic acid 3-oxoacyl-[acyl-carrier protein] synthase II: MTOK_56280.
17) Ultra-long-chain di-unsaturated 3-oxo-fatty acyl-[acyl-carrier protein] => Ultra-long-chain di-unsaturated (3R)-3-hydroxyacyl-[acyl-carrier protein]. Ultra-long-chain di-unsaturated (3R)-3-hydroxyacyl-[acyl-carrier protein] + NADP+ <=> Ultra-long-chain di-unsaturated 3-oxo-fatty acyl-[acyl-carrier protein] + NADPH + H+ (R13271, EC 1.1.1.-). Catalysed by meromycolic acid 3-oxoacyl-[acyl-carrier protein] reductase: fabG_4.
18) Ultra-long-chain di-unsaturated (3R)-3-hydroxyacyl-[acyl-carrier protein] => Ultra-long-chain di-unsaturated trans-2-enoyl-[acyl-carrier protein]. Ultra-long-chain di-unsaturated (3R)-3-hydroxyacyl-[acyl-carrier protein] <=> Ultra-long-chain di-unsaturated trans-2-enoyl-[acyl-carrier protein] + H2O (R13272, EC 4.2.1.-). Catalysed by meromycolic acid (3R)-3-hydroxyacyl-[acyl-carrier protein] dehydratase HadB: hadB; meromycolic acid (3R)-3-hydroxyacyl-[acyl-carrier protein] dehydratase HadC: MTOK_31170; meromycolic acid (3R)-3-hydroxyacyl-[acyl-carrier protein] dehydratase HadD: MTOK_29640.
19) Ultra-long-chain di-unsaturated trans-2-enoyl-[acyl-carrier protein] => Ultra-long-chain di-unsaturated acyl-[acyl-carrier protein]. Ultra-long-chain di-unsaturated acyl-[acyl-carrier protein] + NAD+ <=> Ultra-long-chain di-unsaturated trans-2-enoyl-[acyl-carrier protein] + NADH + H+ (R13273, EC 1.3.1.118). Catalysed by meromycolic acid enoyl-[acyl-carrier protein] reductase: inhA.

Further reactions:
- Trehalose dimycolate => Mycolic acid. Trehalose dimycolate + H2O <=> Mycolic acid + Trehalose monomycolate (R13279). Catalysed by trehalose dimycolate hydrolase: MTOK_32830.
- Apo-[acyl-carrier protein] => Acyl-carrier protein. CoA + Apo-[acyl-carrier protein] <=> Adenosine 3',5'-bisphosphate + Acyl-carrier protein (R01625, EC 2.7.8.7). Catalysed by holo-[acyl-carrier protein] synthase: acpS (MTOK_00170); enterobactin synthetase component D / holo-[acyl-carrier protein] synthase: MTOK_41120.

Other genes on the map:
- MTOK_37940: acyl carrier protein [K02078]
- acpM (MTOK_56260): meromycolate extension acyl carrier protein [K02078]
- MTOK_24600: acyl-ACP desaturase [K03921; EC 1.14.19.2, 1.14.19.11, 1.14.19.26]
- MTOK_05270: acyl-ACP desaturase [K03922; EC 1.14.19.2, 1.14.19.-]
- MTOK_29300: SAM-dependent methyltransferase [K26590; EC 2.1.1.-]
- mmaA4 (MTOK_31460): hydroxymycolate synthase MmaA4 [K26592]
- MTOK_31470: cyclopropane-fatty-acyl-phospholipid synthase [K26595]

Modules complete in this genome:
- Mycolic acid biosynthesis, meromycolic acid + alpha-carboxyacyl-CoA + trehalose => TMM => TDM/mAGP/GMM (M00887)
